One subsystem of EMBL GEMs Buttiauxella ferragutiae ATCC 51602, a genome-scale metabolic model of Buttiauxella ferragutiae ATCC 51602: 3 reactions and 6 genes.
The model file names no subsystems; reactions are grouped by the subsystem or pathway that their identifiers have in BiGG, VMH, KEGG or MetaCyc, so a group may be only a fragment of its pathway.

1. Alcohol dehydrogenase  glycerol  NADP, EC 1.1.1.72
   D-Glyceraldehyde + H+ + NADPH → Glycerol + NADP+  (cytosol)
   Genes: WP_064549164.1

2. Dihydroxyacetone kinase, EC 2.7.1.29
   ATP + Dihydroxyacetone → ADP + Dihydroxyacetone phosphate + H+  (cytosol)
   Genes: WP_064543244.1 or WP_064546985.1

3. D-Glyceraldehyde dehydrogenase, EC 1.2.1.3
   D-Glyceraldehyde + H2O + NAD+ → (R)-Glycerate + 2 H+ + NADH  (cytosol)
   Genes: WP_064540278.1 or WP_064542486.1 or WP_064544339.1

Subsystem: Glycerolipid metabolism